UDP-N-acetyl-alpha-D-glucosamine biosynthesis in Diaphorobacter aerolatus

Class: Nucleotide-sugar biosynthesis. Proteins placed by automatic annotation (unreviewed entries).

Sub-pathway: UDP-N-acetyl-alpha-D-glucosamine from N-acetyl-alpha-D-glucosamine 1-phosphate
Step 1 of 1: UDP-N-acetylglucosamine diphosphorylase (EC 2.7.7.23); glucosamine-1-phosphate N-acetyltransferase (EC 2.3.1.157). Genes: glmU (H9K75_08650, A0A7H0GNP7)
  N-acetyl-alpha-D-glucosamine 1-phosphate + UTP + H(+) = UDP-N-acetyl-alpha-D-glucosamine + diphosphate [RHEA:13509]
  alpha-D-glucosamine 1-phosphate + acetyl-CoA = N-acetyl-alpha-D-glucosamine 1-phosphate + CoA + H(+) [RHEA:13725]
